One subsystem of AGORA2 Lachnospiraceae nov ERR171283, a genome-scale metabolic model of Lachnospiraceae nov ERR171283, version 2.01: 12 reactions and 10 genes.
Reactions are grouped by the subsystem they have in other AGORA2 strains.

1. 5aizc decarboxylase, EC 4.1.1.21
   5-amino-1-(5-phospho-D-ribosyl)imidazole-4-carboxylate + H+ → 5-amino-1-(5-phospho-D-ribosyl)imidazole + CO2  (cytoplasm)
   Genes: (unknown gene and ERR171283.contigs.RAST.CDS.3290) or ERR171283.contigs.RAST.CDS.3290

2. Adenosine Deaminase, EC 3.5.4.4
   Adenosine + H2O + H+ → Inosine + Ammonium  (cytoplasm)
   Genes: ERR171283.contigs.RAST.CDS.1661

3. Purine-Nucleoside Phosphorylase (Inosine), EC 2.4.2.1, 2.4.2.15
   Inosine + phosphate ⇌ Hypoxanthine + alpha-D-Ribose 1-phosphate  (cytoplasm)
   Genes: ERR171283.contigs.RAST.CDS.1660

4. Purine-Nucleoside Phosphorylase (Deoxyinosine), EC 2.4.2.1, 2.4.2.4
   Deoxyinosine + phosphate ⇌ 2-Deoxy-D-ribose 1-phosphate + Hypoxanthine  (cytoplasm)
   Genes: ERR171283.contigs.RAST.CDS.1660

5. Purine-Nucleoside Phosphorylase (Deoxyadenosine), EC 2.4.2.1
   2-deoxyadenosine + phosphate ⇌ 2-Deoxy-D-ribose 1-phosphate + Adenine  (cytoplasm)
   Genes: ERR171283.contigs.RAST.CDS.1660

6. Purine-Nucleoside Phosphorylase (Deoxyguanosine), EC 2.4.2.1, 2.4.2.4
   Deoxyguanosine + phosphate ⇌ 2-Deoxy-D-ribose 1-phosphate + Guanine  (cytoplasm)
   Genes: ERR171283.contigs.RAST.CDS.1660

7. Purine-Nucleoside Phosphorylase (Guanosine), EC 2.4.2.1, 2.4.2.15
   Guanosine + phosphate ⇌ Guanine + alpha-D-Ribose 1-phosphate  (cytoplasm)
   Genes: ERR171283.contigs.RAST.CDS.1660

8. allantoinase, EC 3.5.2.5
   Allantoin + H2O → allantoate + H+  (cytoplasm)
   Genes: ERR171283.contigs.RAST.CDS.422 or ERR171283.contigs.RAST.CDS.1601

9. ureidoglycolate dehydrogenase, EC 1.1.1.154
   NAD+ + (-)-Ureidoglycolate → H+ + NADH + Oxalureate  (cytoplasm)
   Genes: ERR171283.contigs.RAST.CDS.408

10. (S)-urdglyc[c]:nad[c]P+ oxidoreductase, EC 1.1.1.154
   NADP+ + (-)-Ureidoglycolate ⇌ H+ + NADPH + Oxalureate  (cytoplasm)
   Genes: ERR171283.contigs.RAST.CDS.408

11. xanthine phosphoribosyltransferase, EC 2.4.2.22, 2.4.2.8
   5-Phospho-alpha-D-ribose 1-diphosphate + Xanthine → Diphosphate + Xanthosine 5-phosphate  (cytoplasm)
   Genes: ERR171283.contigs.RAST.CDS.36 or ERR171283.contigs.RAST.CDS.1996

12. Xanthine:NAD+ Oxidoreductase, EC 1.17.1.4
   H2O + NAD+ + Xanthine → H+ + NADH + Urate  (cytoplasm)
   Genes: ERR171283.contigs.RAST.CDS.2001 and ERR171283.contigs.RAST.CDS.2002 and unknown gene

Subsystem: Purine catabolism